Fatty acid biosynthesis in Flavobacterium caeni

Class: Lipid metabolism. Proteins placed by automatic annotation (unreviewed entries).

Member: enoyl-[acyl-carrier-protein] reductase (NADH) (EC 1.3.1.9); trans-2-enoyl-CoA reductase (NAD(+)) (EC 1.3.1.44). Genes: fabV (SAMN02927903_00359, A0A1G5BFI1)
  a 2,3-saturated acyl-[ACP] + NAD(+) = a (2E)-enoyl-[ACP] + NADH + H(+) [RHEA:10240]
  a 2,3-saturated acyl-CoA + NAD(+) = a (2E)-enoyl-CoA + NADH + H(+) [RHEA:18177]
Member: beta-ketoacyl-[acyl-carrier-protein] synthase III (EC 2.3.1.180). Genes: fabH (SAMN02927903_01386, A0A1G5FS44), fabH (SAMN02927903_01805, A0A1G5H7G5)
  malonyl-[ACP] + acetyl-CoA + H(+) = 3-oxobutanoyl-[ACP] + CO2 + CoA [RHEA:12080]
Member: 3-oxoacyl-[acyl-carrier-protein] reductase (EC 1.1.1.100). Genes: SAMN02927903_00721 (A0A1G5D2F3)
  a (3R)-hydroxyacyl-[ACP] + NADP(+) = a 3-oxoacyl-[ACP] + NADPH + H(+) [RHEA:17397]
Member: beta-ketoacyl-[acyl-carrier-protein] synthase I (EC 2.3.1.41); beta-ketoacyl-[acyl-carrier-protein] synthase II (EC 2.3.1.179). Genes: SAMN02927903_01722 (A0A1G5H1F4)
  a fatty acyl-[ACP] + malonyl-[ACP] + H(+) = a 3-oxoacyl-[ACP] + holo-[ACP] + CO2 [RHEA:22836]
  (9Z)-hexadecenoyl-[ACP] + malonyl-[ACP] + H(+) = 3-oxo-(11Z)-octadecenoyl-[ACP] + holo-[ACP] + CO2 [RHEA:55040]
Other members. Genes: acpP (SAMN02927903_01723, A0A1G5H2N7), acpP (SAMN02927903_01768, A0A1G5H553), SAMN02927903_01806 (A0A1G5H7W6)
